L-valine biosynthesis in Saccharophagus degradans 2-40

Class: Amino-acid biosynthesis. Proteins placed by automatic annotation (unreviewed entries).

Sub-pathway: L-valine from pyruvate
Step 1 of 4: acetolactate synthase (EC 2.2.1.6). Genes: Sde_2544 (Q21HM5), Sde_2543 (Q21HM6)
  2 pyruvate + H(+) = (2S)-2-acetolactate + CO2 [RHEA:25249]
Step 4 of 4: branched-chain-amino-acid transaminase (EC 2.6.1.42). Genes: ilvE (Sde_3057, Q21G65)
  L-leucine + 2-oxoglutarate = 4-methyl-2-oxopentanoate + L-glutamate [RHEA:18321]
  L-valine + 2-oxoglutarate = 3-methyl-2-oxobutanoate + L-glutamate [RHEA:24813]
  L-isoleucine + 2-oxoglutarate = (S)-3-methyl-2-oxopentanoate + L-glutamate [RHEA:24801]
Step 4 of 4: branched-chain-amino-acid transaminase (EC 2.6.1.42). Genes: ilvE (Sde_0388, Q21NS7)
  L-valine + 2-oxoglutarate = 3-methyl-2-oxobutanoate + L-glutamate [RHEA:24813]
  L-leucine + 2-oxoglutarate = 4-methyl-2-oxopentanoate + L-glutamate [RHEA:18321]
  L-isoleucine + 2-oxoglutarate = (S)-3-methyl-2-oxopentanoate + L-glutamate [RHEA:24801]
